Organism: Candidatus Protofrankia datiscae. Proteins placed by automatic annotation (unreviewed entries).

Member: apolipoprotein N-acyltransferase (EC 2.3.1.269). Genes: lnt (FsymDg_2376, F8B0K3), lnt (FsymDg_0456, F8B1N1)
  N-terminal S-1,2-diacyl-sn-glyceryl-L-cysteinyl-[lipoprotein] + a glycerophospholipid = N-acyl-S-1,2-diacyl-sn-glyceryl-L-cysteinyl-[lipoprotein] + a 2-acyl-sn-glycero-3-phospholipid + H(+) [RHEA:48228]

Pathway: lipoprotein biosynthesis (N-acyl transfer) (protein modification) in Candidatus Protofrankia datiscae.
